Nitrogen metabolism in Coccidioides immitis RS

Class: Energy metabolism. Proteins placed by automatic annotation (unreviewed entries).

Member: glutamate synthase (NADH) (EC 1.4.1.14). Genes: CIMG_02486 (J3KLH3)
  2 L-glutamate + NAD(+) = L-glutamine + 2-oxoglutarate + NADH + H(+) [RHEA:13753]
